Histidine biosynthesis in Undibacterium parvum DSM 23061

Genome GCF_003955735.1 (Betaproteobacteria); 10 of 11 orthologous groups present.

- PrsA, Phosphoribosylpyrophosphate synthetase (COG0462; EC 2.7.6.1): EJN92_RS00880 (WP_126126107.1, 288 aa), EJN92_RS04925 (WP_126126789.1, 318 aa)
  D-ribose 5-phosphate + ATP = 5-phospho-alpha-D-ribose 1-diphosphate + AMP + H(+)
- HisG, ATP phosphoribosyltransferase (COG0040; EC 2.4.2.17): EJN92_RS12160 (WP_194074933.1, 221 aa)
  1-(5-phospho-beta-D-ribosyl)-ATP + diphosphate = 5-phospho-alpha-D-ribose 1-diphosphate + ATP
- HisI2, Phosphoribosyl-ATP pyrophosphohydrolase (COG0140; EC 3.6.1.31): EJN92_RS12205 (WP_126128076.1, 117 aa)
  1-(5-phospho-beta-D-ribosyl)-ATP + H2O = 1-(5-phospho-beta-D-ribosyl)-5'-AMP + diphosphate + H(+)
- HisI1, Phosphoribosyl-AMP cyclohydrolase (COG0139; EC 3.5.4.19): EJN92_RS12200 (WP_126128075.1, 132 aa)
  1-(5-phospho-beta-D-ribosyl)-5'-AMP + H2O = 1-(5-phospho-beta-D-ribosyl)-5-[(5-phospho-beta-D-ribosylamino)methylideneamino]imidazole-4-carboxamide
- HisA, Phosphoribosylformimino-5-aminoimidazole carboxamide ribonucleotide (ProFAR) isomerase (COG0106; EC 5.3.1.16): EJN92_RS12190 (WP_126128073.1, 263 aa)
  1-(5-phospho-beta-D-ribosyl)-5-[(5-phospho-beta-D-ribosylamino)methylideneamino]imidazole-4-carboxamide = 5-[(5-phospho-1-deoxy-D-ribulos-1-ylimino)methylamino]-1-(5-phospho-beta-D-ribosyl)imidazole-4-carboxamide
- HisF, Imidazole glycerol-phosphate, synthase subunit (COG0107; EC 4.3.2.10): EJN92_RS12195 (WP_126128074.1, 254 aa)
  5-[(5-phospho-1-deoxy-D-ribulos-1-ylimino)methylamino]-1-(5-phospho-beta-D-ribosyl)imidazole-4-carboxamide + L-glutamine = D-erythro-1-(imidazol-4-yl)glycerol 3-phosphate + 5-amino-1-(5-phospho-beta-D-ribosyl)imidazole-4-carboxamide + L-glutamate + H(+)
- HisH, Imidazole glycerol-phosphate synthase, glutamine amidotransferase subunit (COG0118; EC 4.3.2.10): EJN92_RS12185 (WP_126128072.1, 212 aa)
  5-[(5-phospho-1-deoxy-D-ribulos-1-ylimino)methylamino]-1-(5-phospho-beta-D-ribosyl)imidazole-4-carboxamide + L-glutamine = D-erythro-1-(imidazol-4-yl)glycerol 3-phosphate + 5-amino-1-(5-phospho-beta-D-ribosyl)imidazole-4-carboxamide + L-glutamate + H(+)
- HisB2, Imidazole glycerol-phosphate dehydratase (COG0131; EC 4.2.1.19): EJN92_RS12180 (WP_126128071.1, 198 aa)
  D-erythro-1-(imidazol-4-yl)glycerol 3-phosphate = 3-(imidazol-4-yl)-2-oxopropyl phosphate + H2O
- HisB1/GmhB, Histidinol phosphatase, HAD superfamily (COG0241; EC 3.1.3.15): EJN92_RS04385 (WP_126126698.1, 186 aa)
  L-histidinol phosphate + H2O = L-histidinol + phosphate
- HisD, Histidinol dehydrogenase (COG0141; EC 1.1.1.23): EJN92_RS12165 (WP_126128069.1, 449 aa)
  L-histidinol + 2 NAD(+) + H2O = L-histidine + 2 NADH + 3 H(+)
Not found in this genome: HIS2 (COG1387)
